Vitamin B6 metabolism in Klebsiella pneumoniae ERR2221118
Subsystem of AGORA2 Klebsiella pneumoniae ERR2221118, a genome-scale metabolic model of Klebsiella pneumoniae ERR2221118, version 2.01. It holds 13 reactions and 14 genes.
Reactions are grouped by the subsystem they have in other AGORA2 strains.

1. Erythrose 4-phosphate dehydrogenase, EC 1.2.1.72
   D-Erythrose 4-phosphate + Water + Nicotinamide adenine dinucleotide <=> 4-Phospho-D-erythronate + 2 proton + Nicotinamide adenine dinucleotide - reduced  (cytoplasm)
   Genes: ERR2221118.contigs.RAST.CDS.2017 or ERR2221118.contigs.RAST.CDS.3742 or ERR2221118.contigs.RAST.CDS.2871 or ERR2221118.contigs.RAST.CDS.5723
   MetaNetX MNXR1822

2. Erythronate 4-phosphate (4per) dehydrogenase, EC 1.1.1.290
   4-Phospho-D-erythronate + Nicotinamide adenine dinucleotide <=> proton + Nicotinamide adenine dinucleotide - reduced + 2-Oxo-3-hydroxy-4-phosphobutanoate  (cytoplasm)
   Genes: ERR2221118.contigs.RAST.CDS.4517
   MetaNetX MNXR4160

3. O-Phospho-4-hydroxy-L-threonine:2-oxoglutarate aminotransferase, EC 2.6.1.52
   L-glutamate + 2-Oxo-3-hydroxy-4-phosphobutanoate <=> 2-Oxoglutarate + O-Phospho-4-hydroxy-L-threonine  (cytoplasm)
   Genes: ERR2221118.contigs.RAST.CDS.3197
   MetaNetX MNXR32039

4. 4-Hydroxy-L-threonine synthase, EC 4.2.3.1
   Water + O-Phospho-4-hydroxy-L-threonine => 4-Hydroxy-L-threonine + hydrogenphosphate  (cytoplasm)
   Genes: ERR2221118.contigs.RAST.CDS.4986
   MetaNetX MNXR239

5. NAD-dependent threonine 4-phosphate dehydrogenase, EC 1.1.1.262
   Nicotinamide adenine dinucleotide + O-Phospho-4-hydroxy-L-threonine <=> 2-Amino-3-oxo-4-phosphonooxybutyrate + proton + Nicotinamide adenine dinucleotide - reduced  (cytoplasm)
   Genes: ERR2221118.contigs.RAST.CDS.5367 or ERR2221118.contigs.RAST.CDS.2101 or ERR2221118.contigs.RAST.CDS.4179
   MetaNetX MNXR85368

6. pyridoxine 5-phosphate synthase, EC 2.6.99.2
   3-Amino-2-oxopropyl phosphate + 1-deoxy-D-xylulose 5-phosphate => 2 Water + proton + Pyridoxine 5-phosphate + hydrogenphosphate  (cytoplasm)
   Genes: ERR2221118.contigs.RAST.CDS.3230
   MetaNetX MNXR8716

7. Pyridoxine 5-Phosphate Oxidase, EC 1.4.3.5
   O2 + Pyridoxine 5-phosphate => Hydrogen peroxide + Pyridoxal 5-phosphate  (cytoplasm)
   Genes: ERR2221118.contigs.RAST.CDS.807
   MetaNetX MNXR4138

8. pyridoxine 5-phosphate oxidase (anaerboic, EC 1.4.3.5
   Nicotinamide adenine dinucleotide + Pyridoxine 5-phosphate => proton + Nicotinamide adenine dinucleotide - reduced + Pyridoxal 5-phosphate  (cytoplasm)

9. Pyridoxine biosynthesis glutamine amidotransferase, EC 2.4.2.-
   Glyceraldehyde 3-phosphate + L-glutamine + D-ribulose 5-phosphate(2-) => L-glutamate + 3 Water + proton + hydrogenphosphate + Pyridoxal 5-phosphate  (cytoplasm)
   MetaNetX MNXR79873

10. Pyridoxamine Kinase, EC 2.7.1.35
   ATP + Pyridoxamine => ADP + proton + Pyridoxamine 5-phosphate  (cytoplasm)
   Genes: ERR2221118.contigs.RAST.CDS.3354 or ERR2221118.contigs.RAST.CDS.805
   Rhea 25107; KEGG R02493; MetaNetX MNXR103357

11. Pyridoxamine 5-Phosphate Oxidase, EC 1.4.3.5
   Water + O2 + Pyridoxamine 5-phosphate => Hydrogen peroxide + Ammonium + Pyridoxal 5-phosphate  (cytoplasm)
   Genes: ERR2221118.contigs.RAST.CDS.807
   MetaNetX MNXR84084

12. Pyridoxal Kinase, EC 2.7.1.35
   ATP + Pyridoxal => ADP + proton + Pyridoxal 5-phosphate  (cytoplasm)
   Genes: ERR2221118.contigs.RAST.CDS.805 or ERR2221118.contigs.RAST.CDS.3354
   Rhea 10227; KEGG R00174; MetaNetX MNXR103361

13. Pyridoxine Kinase, EC 2.7.1.35
   ATP + Pyridoxine => ADP + proton + Pyridoxine 5-phosphate  (cytoplasm)
   Genes: ERR2221118.contigs.RAST.CDS.805 or ERR2221118.contigs.RAST.CDS.3354
   Rhea 25111; KEGG R01909; MetaNetX MNXR103362

Genes: ERR2221118.contigs.RAST.CDS.4986, ERR2221118.contigs.RAST.CDS.2017, ERR2221118.contigs.RAST.CDS.3742, ERR2221118.contigs.RAST.CDS.2871, ERR2221118.contigs.RAST.CDS.5723, ERR2221118.contigs.RAST.CDS.3197, ERR2221118.contigs.RAST.CDS.807, ERR2221118.contigs.RAST.CDS.3230, ERR2221118.contigs.RAST.CDS.4517, ERR2221118.contigs.RAST.CDS.5367, ERR2221118.contigs.RAST.CDS.2101, ERR2221118.contigs.RAST.CDS.4179, ERR2221118.contigs.RAST.CDS.3354, ERR2221118.contigs.RAST.CDS.805